MapMan bin: Vesicle trafficking > post-Golgi trafficking > clathrin coated vesicle (CCV) machinery > TPLATE cargo co-adaptor complex > component TASH3
Species: Beta vulgaris
Database: MapMan bin assignment (PLAZA 5.0)
Identifier: 22.3.1.7.5
Parent bin: Vesicle trafficking > post-Golgi trafficking > clathrin coated vesicle (CCV) machinery > TPLATE cargo co-adaptor complex

Genes assigned to this bin (1):
- EL10Ac4g08749
